# ZNF765
Organism: Homo sapiens
Evidence: text mining, prediction, high-throughput screens or automatic expansion of pathway diagrams; not curated as such by hand
Identifier: Q7L2R6
Protein name: Zinc finger protein 765

Text-mined or predicted regulation:
Transcription factors without a cited paper, each regulates transcription of ZNF765: CTCF, E2F1, E2F4, ETS1, FOS [PAZAR, DoRothEA confidence D]; ELF1 [ENCODE-proximal]